UDP-α-D-galacturonate biosynthesis I (from UDP-D-glucuronate)

Organism: Oryza rufipogon
Source: OrufipogonCyc enzyme list, placed on PMN pathways by enzyme name (computationally predicted pathway/genome database)

Identifier: PWY-4861
Synonyms: UDP-galacturonic acid biosynthesis; UDP-GalA biosynthesis; UDP-D-galacturonate biosynthesis I (from UDP-D-glucuronate)
Pathway class: UDP-sugar Biosynthesis
Part of: UDP-sugars interconversion
Evidence in the reference record: computational

Summary (from the reference record of this pathway):
General Information: Galacturonate (GalA) is a major sugar residue of plant polysaccharides and a minor component of some plant arabinogalactan proteins [PMID 8727785]. GalA is also found in various cell-surface polysaccharides of different Gram-negative and Gram-positive bacteria (for review, see [PMID 15563616]). The incorporation of GalA into those polysaccharides is performed by transfer of the GalA residue from its activated nucleotide-sugar form: UDP-α-D-galacturonate (UDP-GalA). This nucleotide sugar is formed through the conversion of UDP-α-D-glucuronate (UDP-GlcA) to UDP-GalA by a nucleotide-sugar 4-epimerase. For some plants, the UDP-α-D-glucuronate biosynthesis (from myo-inositol) leading to the formation of UDP-GlcA from myo-inositol was shown to be a major source of UDP-GalA. However, myo-inositol is not always a quantitatively important source of carbon for cell wall uronide and pentose units.

Reaction steps:
1. UDP-α-D-glucuronate => UDP-α-D-galacturonate (EC 5.1.3.6; UDP-GLUCURONATE-4-EPIMERASE-RXN)
   enzyme: UDP-glucuronate 4-epimerase, encoded by ORUFI06G05840, ORUFI09G16790, ORUFI02G37020, ORUFI03G10890, ORUFI08G23640

Genes (5): ORUFI06G05840, ORUFI09G16790, ORUFI02G37020, ORUFI03G10890, ORUFI08G23640
